Organism: Leptospira johnsonii. Proteins placed by automatic annotation (unreviewed entries).

Member: acyl phosphate:glycerol-3-phosphate acyltransferase (EC 2.3.1.275). Genes: plsY (LPTSP1_10550, A0A2P2D0F5)
  an acyl phosphate + sn-glycerol 3-phosphate = a 1-acyl-sn-glycero-3-phosphate + phosphate [RHEA:34075]
Member: phosphate acyltransferase (EC 2.3.1.274). Genes: plsX (LPTSP1_11850, A0A2P2D0S4)
  a fatty acyl-[ACP] + phosphate = an acyl phosphate + holo-[ACP] [RHEA:42292]

Pathway: phospholipid metabolism (lipid metabolism) in Leptospira johnsonii.
